Zpz_sc00158.1.g00400.1.sm.mk targets (part 2 of 3)
Zoysia pacifica, PlantRegMap

Genes with the motif in their promoter, continued:
Zpz_sc03833.1.g00020.1.am.mkhc, Zpz_sc00232.1.g00460.1.sm.mkhc, Zpz_sc03155.1.g00040.1.am.mkhc, Zpz_sc00497.1.g00120.1.sm.mkhc, Zpz_sc00829.1.g00090.1.sm.mkhc, Zpz_sc04737.1.g00040.1.sm.mk, Zpz_sc00299.1.g00100.1.am.mk, Zpz_sc00389.1.g00050.1.am.mk, Zpz_sc00319.1.g00010.1.am.mk, Zpz_sc00385.1.g00120.1.sm.mk, Zpz_sc00097.1.g00670.1.am.mk, Zpz_sc00574.1.g00050.1.am.mk, Zpz_sc01082.1.g00060.1.am.mk, Zpz_sc03375.1.g00010.1.sm.mkhc, Zpz_sc00579.1.g00070.1.am.mk, Zpz_sc01350.1.g00050.1.sm.mk, Zpz_sc01384.1.g00060.1.am.mk, Zpz_sc00042.1.g00160.1.am.mk, Zpz_sc00600.1.g00130.1.am.mk, Zpz_sc01360.1.g00200.1.am.mk, Zpz_sc02167.1.g00010.1.am.mk, Zpz_sc02508.1.g00050.1.sm.mkhc, Zpz_sc00416.1.g00090.1.sm.mk, Zpz_sc01720.1.g00120.1.am.mk, Zpz_sc00254.1.g00190.1.sm.mk,
Zpz_sc01308.1.g00010.1.am.mk, Zpz_sc02953.1.g00090.1.es.mkhc, Zpz_sc00075.1.g00030.1.am.mk, Zpz_sc02293.1.g00050.1.am.mk, Zpz_sc00586.1.g00380.1.sm.mk, Zpz_sc00184.1.g00170.1.am.mk, Zpz_sc11165.1.g00010.1.sm.mk, Zpz_sc01714.1.g00080.1.sm.mk, Zpz_sc00181.1.g00320.1.sm.mk, Zpz_sc00001.1.g00040.1.am.mk, Zpz_sc02114.1.g00020.1.sm.mk, Zpz_sc02914.1.g00050.1.am.mkhc, Zpz_sc04361.1.g00030.1.am.mk, Zpz_sc03208.1.g00010.1.am.mk, Zpz_sc02326.1.g00100.1.am.mk, Zpz_sc00237.1.g00670.1.am.mk, Zpz_sc00356.1.g00320.1.sm.mkhc, Zpz_sc02902.1.g00070.1.sm.mk, Zpz_sc00523.1.g00280.1.sm.mk, Zpz_sc01142.1.g00130.1.sm.mkhc, Zpz_sc00041.1.g00130.1.sm.mkhc, Zpz_sc04386.1.g00050.1.am.mk, Zpz_sc00004.1.g01300.1.sm.mkhc, Zpz_sc00471.1.g00150.1.sm.mk, Zpz_sc00782.1.g00190.1.am.mk,
Zpz_sc00302.1.g00110.1.am.mk, Zpz_sc03656.1.g00040.1.am.mk, Zpz_sc00386.1.g00060.1.sm.mk, Zpz_sc01517.1.g00080.1.am.mk, Zpz_sc00259.1.g00120.1.sm.mkhc, Zpz_sc00782.1.g00170.1.am.mk, Zpz_sc01759.1.g00030.1.sm.mkhc, Zpz_sc00355.1.g00190.1.sm.mk, Zpz_sc01048.1.g00030.1.sm.mk, Zpz_sc00192.1.g00480.1.sm.mkhc, Zpz_sc00136.1.g00070.1.am.mk, Zpz_sc01065.1.g00100.1.am.mk, Zpz_sc00268.1.g00070.1.am.mk, Zpz_sc00890.1.g00180.1.am.mk, Zpz_sc00029.1.g00560.1.am.mk, Zpz_sc00695.1.g00110.1.sm.mk, Zpz_sc00350.1.g00270.1.sm.mk, Zpz_sc00008.1.g00720.1.am.mk, Zpz_sc01870.1.g00060.1.am.mk, Zpz_sc02070.1.g00080.1.am.mk, Zpz_sc04315.1.g00030.1.am.mk, Zpz_sc02720.1.g00050.1.sm.mk, Zpz_sc00007.1.g01610.1.am.mk, Zpz_sc02282.1.g00040.1.am.mk, Zpz_sc01187.1.g00100.1.sm.mk,
Zpz_sc01555.1.g00110.1.am.mkhc, Zpz_sc00161.1.g00510.1.sm.mkhc, Zpz_sc01074.1.g00030.1.am.mk, Zpz_sc04918.1.g00030.1.sm.mk, Zpz_sc00254.1.g00030.1.am.mk, Zpz_sc00360.1.g00220.1.am.mk, Zpz_sc00031.1.g00550.1.am.mk, Zpz_sc02617.1.g00120.1.am.mkhc, Zpz_sc00556.1.g00260.1.am.mk, Zpz_sc00867.1.g00080.1.sm.mk, Zpz_sc00168.1.g00560.1.am.mk, Zpz_sc00037.1.g00310.1.am.mk, Zpz_sc00646.1.g00270.1.sm.mk, Zpz_sc00259.1.g00110.1.sm.mkhc, Zpz_sc00411.1.g00160.1.sm.mkhc, Zpz_sc02776.1.g00050.1.am.mk, Zpz_sc02479.1.g00050.1.am.mkhc, Zpz_sc00385.1.g00520.1.sm.mkhc, Zpz_sc05297.1.g00010.1.sm.mkhc, Zpz_sc00080.1.g00140.1.am.mk, Zpz_sc02551.1.g00070.1.am.mk, Zpz_sc02379.1.g00090.1.am.mk, Zpz_sc02502.1.g00020.1.sm.mkhc, Zpz_sc03201.1.g00030.1.am.mk, Zpz_sc00954.1.g00100.1.am.mk,
Zpz_sc00497.1.g00280.1.sm.mk, Zpz_sc00907.1.g00070.1.am.mk, Zpz_sc01880.1.g00090.1.sm.mk, Zpz_sc00050.1.g00060.1.sm.mkhc, Zpz_sc00551.1.g00080.1.sm.mkhc, Zpz_sc00115.1.g00630.1.am.mk, Zpz_sc00006.1.g00260.1.am.mk, Zpz_sc00607.1.g00380.1.am.mkhc, Zpz_sc03070.1.g00010.1.sm.mk, Zpz_sc01382.1.g00190.1.am.mk, Zpz_sc00981.1.g00120.1.am.mk, Zpz_sc00181.1.g00430.1.sm.mk, Zpz_sc04328.1.g00010.1.am.mk, Zpz_sc00111.1.g00070.1.sm.mkhc, Zpz_sc02413.1.g00040.1.am.mk, Zpz_sc05982.1.g00010.1.am.mk, Zpz_sc00904.1.g00010.1.am.mk, Zpz_sc00534.1.g00170.1.sm.mkhc, Zpz_sc00621.1.g00280.1.am.mkhc, Zpz_sc00015.1.g00940.1.sm.mk, Zpz_sc00788.1.g00120.1.sm.mkhc, Zpz_sc01084.1.g00120.1.sm.mkhc, Zpz_sc00548.1.g00080.1.am.mk, Zpz_sc00116.1.g00060.1.am.mk, Zpz_sc04710.1.g00010.1.am.mk,
Zpz_sc03040.1.g00050.1.am.mk, Zpz_sc05955.1.g00010.1.am.mkhc, Zpz_sc00016.1.g01180.1.sm.mk, Zpz_sc00916.1.g00130.1.sm.mkhc, Zpz_sc00334.1.g00140.1.am.mkhc, Zpz_sc02435.1.g00010.1.am.mk, Zpz_sc00810.1.g00010.1.sm.mkhc, Zpz_sc06512.1.g00010.1.am.mk, Zpz_sc00255.1.g00140.1.am.mk, Zpz_sc00350.1.g00150.1.am.mk, Zpz_sc00426.1.g00350.1.sm.mk, Zpz_sc01951.1.g00030.1.sm.mk, Zpz_sc00051.1.g00120.1.am.mk, Zpz_sc00892.1.g00140.1.es.mkhc, Zpz_sc04260.1.g00010.1.sm.mk, Zpz_sc02742.1.g00010.1.am.mkhc, Zpz_sc02075.1.g00130.1.sm.mk, Zpz_sc00043.1.g00240.1.am.mk, Zpz_sc00243.1.g00210.1.sm.mk, Zpz_sc01585.1.g00020.1.am.mk, Zpz_sc03001.1.g00020.1.sm.mkhc, Zpz_sc00019.1.g00590.1.sm.mk, Zpz_sc00836.1.g00050.1.am.mk, Zpz_sc00928.1.g00140.1.am.mk, Zpz_sc01187.1.g00130.1.am.mk,
Zpz_sc02131.1.g00030.1.sm.mk, Zpz_sc02692.1.g00100.1.am.mkhc, Zpz_sc00361.1.g00300.1.am.mk, Zpz_sc04689.1.g00010.1.sm.mkhc, Zpz_sc00177.1.g00220.1.sm.mkhc, Zpz_sc01223.1.g00010.1.sm.mk, Zpz_sc00562.1.g00130.1.am.mk, Zpz_sc00175.1.g00350.1.am.mk, Zpz_sc02581.1.g00020.1.am.mk, Zpz_sc00124.1.g00650.1.sm.mkhc, Zpz_sc01197.1.g00060.1.am.mk, Zpz_sc03150.1.g00040.1.sm.mkhc, Zpz_sc00849.1.g00020.1.sm.mkhc, Zpz_sc03706.1.g00010.1.am.mkhc, Zpz_sc05811.1.g00010.1.am.mk, Zpz_sc04744.1.g00020.1.am.mk, Zpz_sc02331.1.g00140.1.am.mk, Zpz_sc00425.1.g00270.1.sm.mk, Zpz_sc00470.1.g00170.1.am.mk, Zpz_sc06621.1.g00010.1.am.mk, Zpz_sc04244.1.g00010.1.am.mkhc, Zpz_sc00114.1.g00210.1.am.mkhc, Zpz_sc00887.1.g00120.1.am.mk, Zpz_sc01602.1.g00250.1.am.mk, Zpz_sc01160.1.g00170.1.am.mk,
Zpz_sc02318.1.g00020.1.am.mk, Zpz_sc02704.1.g00010.1.am.mk, Zpz_sc01030.1.g00020.1.sm.mk, Zpz_sc05036.1.g00010.1.am.mk, Zpz_sc01890.1.g00030.1.am.mk, Zpz_sc01220.1.g00040.1.am.mk, Zpz_sc01891.1.g00080.1.am.mk, Zpz_sc02128.1.g00070.1.am.mk, Zpz_sc00008.1.g00510.1.am.mk, Zpz_sc02282.1.g00010.1.sm.mkhc, Zpz_sc05609.1.g00010.1.am.mkhc, Zpz_sc01992.1.g00040.1.am.mk, Zpz_sc02282.1.g00020.1.am.mk, Zpz_sc04179.1.g00010.1.am.mk, Zpz_sc00337.1.g00280.1.am.mk, Zpz_sc00721.1.g00090.1.am.mk, Zpz_sc02542.1.g00050.1.am.mk, Zpz_sc00214.1.g00130.1.am.mk, Zpz_sc00437.1.g00060.1.sm.mk, Zpz_sc03402.1.g00030.1.sm.mkhc, Zpz_sc01531.1.g00040.1.am.mkhc, Zpz_sc00735.1.g00050.1.am.mk, Zpz_sc00700.1.g00230.1.am.mk, Zpz_sc02713.1.g00060.1.am.mk, Zpz_sc01149.1.g00080.1.sm.mk,
Zpz_sc01912.1.g00050.1.sm.mkhc, Zpz_sc03711.1.g00030.1.sm.mkhc, Zpz_sc02440.1.g00070.1.am.mk, Zpz_sc00499.1.g00010.1.am.mk, Zpz_sc00010.1.g00020.1.am.mkhc, Zpz_sc00259.1.g00400.1.am.mk, Zpz_sc01005.1.g00170.1.sm.mk, Zpz_sc00039.1.g00030.1.am.mk, Zpz_sc00555.1.g00090.1.sm.mkhc, Zpz_sc00779.1.g00010.1.am.mk, Zpz_sc00521.1.g00180.1.am.mk, Zpz_sc01171.1.g00080.1.am.mkhc, Zpz_sc00388.1.g00020.1.am.mk, Zpz_sc03232.1.g00040.1.am.mk, Zpz_sc04110.1.g00040.1.am.mkhc, Zpz_sc04263.1.g00030.1.sm.mk, Zpz_sc00057.1.g00170.1.am.mk, Zpz_sc00564.1.g00390.1.sm.mkhc, Zpz_sc07694.1.g00010.1.am.mk, Zpz_sc00309.1.g00200.1.sm.mkhc, Zpz_sc02646.1.g00010.1.am.mkhc, Zpz_sc00820.1.g00230.1.am.mk, Zpz_sc00104.1.g00540.1.am.mk, Zpz_sc01207.1.g00010.1.sm.mk, Zpz_sc02409.1.g00130.1.am.mk,
Zpz_sc00082.1.g00010.1.am.mk, Zpz_sc00714.1.g00120.1.sm.mk, Zpz_sc00970.1.g00150.1.sm.mkhc, Zpz_sc00684.1.g00080.1.am.mk, Zpz_sc00188.1.g00470.1.am.mk, Zpz_sc03725.1.g00020.1.sm.mkhc, Zpz_sc01525.1.g00050.1.es.mkhc, Zpz_sc00079.1.g00290.1.am.mk, Zpz_sc00706.1.g00040.1.sm.mkhc, Zpz_sc01126.1.g00260.1.sm.mk, Zpz_sc07589.1.g00010.1.sm.mk, Zpz_sc01367.1.g00090.1.am.mk, Zpz_sc00754.1.g00060.1.am.mk, Zpz_sc00158.1.g00540.1.am.mkhc, Zpz_sc00052.1.g00290.1.am.mk, Zpz_sc01526.1.g00040.1.am.mk, Zpz_sc00030.1.g01000.1.am.mk, Zpz_sc02463.1.g00090.1.am.mk, Zpz_sc01707.1.g00180.1.sm.mk, Zpz_sc00917.1.g00160.1.sm.mkhc, Zpz_sc01048.1.g00080.1.am.mk, Zpz_sc00879.1.g00150.1.am.mk, Zpz_sc00562.1.g00090.1.am.mk, Zpz_sc02009.1.g00110.1.sm.mkhc, Zpz_sc02856.1.g00040.1.sm.mkhc,
Zpz_sc01734.1.g00020.1.sm.mk, Zpz_sc01323.1.g00180.1.sm.mk, Zpz_sc01585.1.g00040.1.am.mk, Zpz_sc01196.1.g00120.1.am.mk, Zpz_sc00562.1.g00190.1.am.mkhc, Zpz_sc00651.1.g00010.1.am.mk, Zpz_sc01281.1.g00080.1.sm.mkhc, Zpz_sc00391.1.g00070.1.am.mk, Zpz_sc01841.1.g00020.1.am.mk, Zpz_sc00774.1.g00170.1.am.mk, Zpz_sc02440.1.g00030.1.sm.mkhc, Zpz_sc00723.1.g00040.1.sm.mk, Zpz_sc01222.1.g00040.1.sm.mkhc, Zpz_sc04849.1.g00020.1.sm.mk, Zpz_sc02519.1.g00060.1.am.mkhc, Zpz_sc00715.1.g00080.1.sm.mk, Zpz_sc00579.1.g00100.1.am.mk, Zpz_sc01987.1.g00030.1.sm.mk, Zpz_sc03497.1.g00010.1.am.mk, Zpz_sc03018.1.g00160.1.am.mk, Zpz_sc00787.1.g00100.1.am.mkhc, Zpz_sc02207.1.g00060.1.am.mk, Zpz_sc07298.1.g00010.1.am.mk, Zpz_sc02907.1.g00050.1.am.mk, Zpz_sc07121.1.g00010.1.sm.mk,
Zpz_sc03768.1.g00020.1.am.mk, Zpz_sc02984.1.g00070.1.am.mk, Zpz_sc03299.1.g00010.1.am.mk, Zpz_sc05499.1.g00010.1.am.mk, Zpz_sc00316.1.g00360.1.am.mkhc, Zpz_sc00264.1.g00070.1.am.mk, Zpz_sc02611.1.g00050.1.am.mk, Zpz_sc01345.1.g00050.1.sm.mkhc, Zpz_sc00121.1.g00200.1.am.mk, Zpz_sc00016.1.g00740.1.sm.mk, Zpz_sc01077.1.g00080.1.am.mk, Zpz_sc01716.1.g00080.1.am.mk, Zpz_sc00369.1.g00010.1.sm.mkhc, Zpz_sc02587.1.g00110.1.sm.mkhc, Zpz_sc00054.1.g00040.1.am.mk, Zpz_sc00807.1.g00110.1.am.mk, Zpz_sc05570.1.g00020.1.am.mkhc, Zpz_sc00924.1.g00090.1.sm.mkhc, Zpz_sc01460.1.g00110.1.am.mk, Zpz_sc00002.1.g00330.1.sm.mk, Zpz_sc01174.1.g00020.1.am.mk, Zpz_sc01157.1.g00010.1.am.mk, Zpz_sc00205.1.g00110.1.sm.mkhc, Zpz_sc00050.1.g00150.1.am.mk, Zpz_sc00003.1.g02150.1.am.mk,
Zpz_sc00194.1.g00370.1.sm.mkhc, Zpz_sc00121.1.g00190.1.sm.mkhc, Zpz_sc00886.1.g00050.1.am.mk, Zpz_sc01143.1.g00160.1.am.mk, Zpz_sc00283.1.g00180.1.sm.mk, Zpz_sc02216.1.g00010.1.sm.mkhc, Zpz_sc00492.1.g00110.1.am.mk, Zpz_sc01886.1.g00100.1.sm.mk, Zpz_sc00854.1.g00310.1.sm.mkhc, Zpz_sc00554.1.g00090.1.sm.mkhc, Zpz_sc00772.1.g00080.1.sm.mkhc, Zpz_sc00213.1.g00060.1.sm.mk, Zpz_sc00298.1.g00110.1.am.mk, Zpz_sc00845.1.g00010.1.am.mk, Zpz_sc00339.1.g00170.1.sm.mkhc, Zpz_sc00513.1.g00020.1.sm.mk, Zpz_sc01336.1.g00050.1.am.mk, Zpz_sc00115.1.g00130.1.sm.mkhc, Zpz_sc01631.1.g00100.1.am.mkhc, Zpz_sc00017.1.g01430.1.sm.mkhc, Zpz_sc00269.1.g00170.1.sm.mk, Zpz_sc00982.1.g00040.1.sm.mkhc, Zpz_sc04132.1.g00010.1.am.mk, Zpz_sc00272.1.g00140.1.am.mk, Zpz_sc00086.1.g00640.1.sm.mkhc,
Zpz_sc00541.1.g00140.1.am.mk, Zpz_sc00064.1.g00340.1.am.mk, Zpz_sc00189.1.g00100.1.am.mk, Zpz_sc00429.1.g00310.1.sm.mk, Zpz_sc00623.1.g00240.1.am.mk, Zpz_sc00683.1.g00100.1.am.mk, Zpz_sc01146.1.g00160.1.am.mk, Zpz_sc01510.1.g00050.1.am.mk, Zpz_sc00019.1.g00300.1.sm.mkhc, Zpz_sc00032.1.g00710.1.am.mkhc, Zpz_sc04059.1.g00080.1.am.mk, Zpz_sc00294.1.g00420.1.am.mk, Zpz_sc01337.1.g00060.1.am.mk, Zpz_sc03272.1.g00040.1.sm.mk, Zpz_sc01479.1.g00200.1.am.mk, Zpz_sc00008.1.g01040.1.sm.mk, Zpz_sc00327.1.g00230.1.am.mk, Zpz_sc00077.1.g00400.1.sm.mkhc, Zpz_sc00821.1.g00100.1.am.mkhc, Zpz_sc01163.1.g00060.1.am.mkhc, Zpz_sc00970.1.g00160.1.am.mkhc, Zpz_sc04989.1.g00010.1.am.mkhc, Zpz_sc01421.1.g00120.1.sm.mkhc, Zpz_sc00318.1.g00100.1.am.mk, Zpz_sc04523.1.g00020.1.am.mk,
Zpz_sc00901.1.g00090.1.am.mk, Zpz_sc00404.1.g00060.1.am.mk, Zpz_sc01143.1.g00110.1.sm.mk, Zpz_sc03056.1.g00120.1.sm.mkhc, Zpz_sc00483.1.g00100.1.am.mkhc, Zpz_sc00095.1.g00390.1.am.mk, Zpz_sc00861.1.g00130.1.am.mk, Zpz_sc01189.1.g00100.1.sm.mkhc, Zpz_sc01740.1.g00120.1.sm.mk, Zpz_sc00027.1.g00800.1.sm.mk, Zpz_sc00001.1.g00410.1.am.mkhc, Zpz_sc01106.1.g00090.1.am.mk, Zpz_sc03563.1.g00020.1.am.mkhc, Zpz_sc00976.1.g00020.1.sm.mkhc, Zpz_sc01372.1.g00050.1.sm.mkhc, Zpz_sc01364.1.g00140.1.sm.mkhc, Zpz_sc03159.1.g00030.1.sm.mkhc, Zpz_sc00364.1.g00060.1.sm.mk, Zpz_sc03412.1.g00060.1.am.mkhc, Zpz_sc00464.1.g00230.1.am.mk, Zpz_sc00401.1.g00180.1.sm.mk, Zpz_sc00118.1.g00210.1.sm.mk, Zpz_sc00989.1.g00110.1.am.mk, Zpz_sc00796.1.g00240.1.am.mk, Zpz_sc00050.1.g00410.1.sm.mkhc,
Zpz_sc00372.1.g00240.1.sm.mkhc, Zpz_sc01888.1.g00080.1.am.mk, Zpz_sc05492.1.g00040.1.sm.mk, Zpz_sc03141.1.g00070.1.es.mkhc, Zpz_sc00960.1.g00110.1.sm.mkhc, Zpz_sc00006.1.g00580.1.sm.mk, Zpz_sc00375.1.g00070.1.am.mk, Zpz_sc00008.1.g00690.1.am.mk, Zpz_sc06900.1.g00010.1.am.mk, Zpz_sc00816.1.g00320.1.am.mk, Zpz_sc01955.1.g00080.1.am.mk, Zpz_sc00035.1.g00660.1.am.mk, Zpz_sc01959.1.g00120.1.am.mk, Zpz_sc00370.1.g00030.1.sm.mk, Zpz_sc01372.1.g00130.1.am.mk, Zpz_sc04737.1.g00030.1.sm.mkhc, Zpz_sc05041.1.g00020.1.am.mk, Zpz_sc02983.1.g00070.1.am.mk, Zpz_sc04280.1.g00020.1.am.mk, Zpz_sc00364.1.g00100.1.am.mk, Zpz_sc00304.1.g00030.1.am.mk, Zpz_sc03028.1.g00070.1.am.mkhc, Zpz_sc01920.1.g00050.1.am.mk, Zpz_sc05446.1.g00020.1.am.mk, Zpz_sc00431.1.g00150.1.sm.mk,
Zpz_sc01293.1.g00030.1.sm.mk, Zpz_sc00586.1.g00370.1.sm.mkhc, Zpz_sc02555.1.g00070.1.am.mk, Zpz_sc00039.1.g00360.1.am.mk, Zpz_sc00352.1.g00140.1.am.mk, Zpz_sc00569.1.g00150.1.sm.mkhc, Zpz_sc00152.1.g00040.1.sm.mkhc, Zpz_sc02609.1.g00060.1.sm.mkhc, Zpz_sc00479.1.g00030.1.am.mk, Zpz_sc00613.1.g00040.1.sm.mk, Zpz_sc00268.1.g00370.1.sm.mkhc, Zpz_sc00619.1.g00040.1.am.mk, Zpz_sc00415.1.g00020.1.am.mk, Zpz_sc00111.1.g00340.1.am.mkhc, Zpz_sc00948.1.g00100.1.am.mk, Zpz_sc00008.1.g01080.1.sm.mk, Zpz_sc00346.1.g00190.1.am.mk, Zpz_sc00093.1.g00040.1.am.mk, Zpz_sc01077.1.g00130.1.am.mk, Zpz_sc01818.1.g00060.1.sm.mk, Zpz_sc00693.1.g00070.1.am.mkhc, Zpz_sc02616.1.g00030.1.am.mk, Zpz_sc00372.1.g00320.1.sm.mkhc, Zpz_sc02056.1.g00030.1.sm.mk, Zpz_sc00008.1.g00650.1.am.mk,
Zpz_sc01095.1.g00220.1.am.mk, Zpz_sc01781.1.g00040.1.am.mk, Zpz_sc00656.1.g00080.1.sm.mk, Zpz_sc00551.1.g00180.1.sm.mk, Zpz_sc02300.1.g00020.1.am.mk, Zpz_sc00011.1.g00220.1.am.mk, Zpz_sc05260.1.g00020.1.am.mk, Zpz_sc00111.1.g00420.1.sm.mk, Zpz_sc00007.1.g00780.1.sm.mk, Zpz_sc01706.1.g00040.1.am.mk, Zpz_sc06030.1.g00010.1.am.mk, Zpz_sc00210.1.g00350.1.sm.mk, Zpz_sc04446.1.g00030.1.am.mk, Zpz_sc01394.1.g00090.1.am.mk, Zpz_sc00014.1.g00490.1.am.mk, Zpz_sc05012.1.g00010.1.am.mk, Zpz_sc04185.1.g00010.1.am.mk, Zpz_sc02619.1.g00030.1.sm.mkhc, Zpz_sc00302.1.g00100.1.sm.mkhc, Zpz_sc00162.1.g00010.1.am.mkhc, Zpz_sc00015.1.g00520.1.am.mk, Zpz_sc02598.1.g00040.1.sm.mkhc, Zpz_sc00031.1.g00210.1.sm.mk, Zpz_sc00027.1.g00820.1.sm.mkhc, Zpz_sc03486.1.g00010.1.am.mk,
Zpz_sc00961.1.g00050.1.am.mk, Zpz_sc05824.1.g00020.1.am.mk, Zpz_sc01190.1.g00020.1.sm.mkhc, Zpz_sc00165.1.g00050.1.sm.mk, Zpz_sc00272.1.g00120.1.sm.mk, Zpz_sc00344.1.g00230.1.am.mk, Zpz_sc00253.1.g00140.1.am.mk, Zpz_sc01176.1.g00070.1.am.mk, Zpz_sc00419.1.g00020.1.am.mk, Zpz_sc02157.1.g00010.1.am.mk, Zpz_sc01467.1.g00060.1.sm.mkhc, Zpz_sc00130.1.g00060.1.sm.mk, Zpz_sc01206.1.g00020.1.am.mk, Zpz_sc01283.1.g00070.1.sm.mkhc, Zpz_sc02829.1.g00070.1.am.mkhc, Zpz_sc00868.1.g00140.1.sm.mkhc, Zpz_sc00764.1.g00050.1.sm.mk, Zpz_sc02628.1.g00010.1.sm.mkhc, Zpz_sc00143.1.g00090.1.sm.mkhc, Zpz_sc00597.1.g00090.1.am.mk, Zpz_sc01990.1.g00050.1.sm.mkhc, Zpz_sc00145.1.g00310.1.am.mk, Zpz_sc00509.1.g00250.1.sm.mkhc, Zpz_sc01615.1.g00070.1.am.mk, Zpz_sc00303.1.g00180.1.sm.mk,
Zpz_sc01959.1.g00030.1.sm.mkhc, Zpz_sc00712.1.g00080.1.sm.mk, Zpz_sc06449.1.g00010.1.sm.mkhc, Zpz_sc02183.1.g00060.1.am.mk, Zpz_sc00579.1.g00280.1.am.mk, Zpz_sc00866.1.g00040.1.am.mk, Zpz_sc01620.1.g00010.1.sm.mkhc, Zpz_sc06613.1.g00010.1.am.mk, Zpz_sc00554.1.g00290.1.sm.mkhc, Zpz_sc00365.1.g00030.1.sm.mkhc, Zpz_sc00594.1.g00100.1.am.mk, Zpz_sc02388.1.g00090.1.sm.mk, Zpz_sc00362.1.g00040.1.am.mk, Zpz_sc00360.1.g00260.1.am.mk, Zpz_sc06743.1.g00010.1.am.mk, Zpz_sc00295.1.g00020.1.sm.mk, Zpz_sc01489.1.g00200.1.am.mk, Zpz_sc00125.1.g00110.1.sm.mkhc, Zpz_sc00180.1.g00430.1.am.mkhc, Zpz_sc00664.1.g00070.1.sm.mkhc, Zpz_sc01189.1.g00070.1.sm.mk, Zpz_sc00210.1.g00140.1.am.mk, Zpz_sc00027.1.g00380.1.am.mk, Zpz_sc00215.1.g00100.1.am.mk, Zpz_sc00049.1.g00240.1.am.mk,
Zpz_sc00843.1.g00140.1.sm.mkhc, Zpz_sc03612.1.g00060.1.sm.mkhc, Zpz_sc04905.1.g00040.1.sm.mkhc, Zpz_sc00193.1.g00090.1.sm.mk, Zpz_sc03567.1.g00010.1.am.mk, Zpz_sc00735.1.g00070.1.am.mk, Zpz_sc00074.1.g00640.1.sm.mk, Zpz_sc00232.1.g00190.1.sm.mkhc, Zpz_sc02539.1.g00090.1.am.mk, Zpz_sc00007.1.g00740.1.sm.mkhc, Zpz_sc01349.1.g00020.1.sm.mkhc, Zpz_sc00145.1.g00570.1.sm.mkhc, Zpz_sc00080.1.g00240.1.am.mk, Zpz_sc01182.1.g00180.1.am.mk, Zpz_sc00150.1.g00440.1.sm.mk, Zpz_sc01214.1.g00050.1.am.mk, Zpz_sc03370.1.g00030.1.am.mk, Zpz_sc09862.1.g00010.1.am.mk, Zpz_sc00410.1.g00080.1.am.mk, Zpz_sc00327.1.g00110.1.am.mk, Zpz_sc02072.1.g00090.1.sm.mkhc, Zpz_sc00314.1.g00330.1.am.mk, Zpz_sc00565.1.g00200.1.am.mk, Zpz_sc00302.1.g00150.1.am.mk, Zpz_sc03436.1.g00030.1.am.mk,
Zpz_sc00145.1.g00610.1.sm.mk, Zpz_sc00233.1.g00170.1.sm.mk, Zpz_sc02247.1.g00010.1.am.mk, Zpz_sc02680.1.g00050.1.es.mkhc, Zpz_sc00274.1.g00090.1.am.mk, Zpz_sc02180.1.g00060.1.sm.mk, Zpz_sc00024.1.g00590.1.am.mk, Zpz_sc00017.1.g01300.1.am.mk, Zpz_sc00874.1.g00070.1.am.mk, Zpz_sc02420.1.g00020.1.sm.mk, Zpz_sc03179.1.g00020.1.am.mk, Zpz_sc02102.1.g00010.1.sm.mk, Zpz_sc03554.1.g00040.1.sm.mk, Zpz_sc00319.1.g00090.1.am.mk, Zpz_sc02336.1.g00010.1.am.mk, Zpz_sc00894.1.g00110.1.am.mk, Zpz_sc00368.1.g00080.1.sm.mkhc, Zpz_sc00243.1.g00280.1.am.mk, Zpz_sc00661.1.g00260.1.sm.mk, Zpz_sc03759.1.g00040.1.am.mk, Zpz_sc01298.1.g00140.1.sm.mk, Zpz_sc06445.1.g00010.1.am.mk, Zpz_sc02785.1.g00010.1.am.mk, Zpz_sc00645.1.g00180.1.sm.mk, Zpz_sc03513.1.g00060.1.am.mk,
Zpz_sc01422.1.g00170.1.sm.mk, Zpz_sc02600.1.g00110.1.am.mk, Zpz_sc01678.1.g00040.1.am.mk, Zpz_sc03667.1.g00030.1.sm.mk, Zpz_sc08398.1.g00010.1.am.mk, Zpz_sc01439.1.g00010.1.sm.mkhc, Zpz_sc01342.1.g00070.1.sm.mk, Zpz_sc00181.1.g00560.1.am.mkhc, Zpz_sc01665.1.g00050.1.sm.mk, Zpz_sc00223.1.g00470.1.am.mk, Zpz_sc00046.1.g00630.1.sm.mk, Zpz_sc02346.1.g00090.1.sm.mkhc, Zpz_sc01528.1.g00180.1.am.mk, Zpz_sc00024.1.g00720.1.am.mk, Zpz_sc02139.1.g00010.1.am.mk, Zpz_sc00817.1.g00200.1.sm.mkhc, Zpz_sc00170.1.g00070.1.am.mk, Zpz_sc00512.1.g00220.1.am.mk, Zpz_sc00644.1.g00300.1.sm.mkhc, Zpz_sc02032.1.g00100.1.sm.mk, Zpz_sc00217.1.g00280.1.am.mk, Zpz_sc05037.1.g00020.1.sm.mk, Zpz_sc01236.1.g00070.1.am.mkhc, Zpz_sc00480.1.g00050.1.am.mk, Zpz_sc01384.1.g00070.1.sm.mk,
Zpz_sc00466.1.g00430.1.am.mkhc, Zpz_sc02389.1.g00040.1.am.mkhc, Zpz_sc03026.1.g00030.1.am.mk, Zpz_sc00001.1.g03170.1.am.mk, Zpz_sc00142.1.g00070.1.am.mk, Zpz_sc00037.1.g00280.1.sm.mkhc, Zpz_sc01058.1.g00160.1.am.mk, Zpz_sc02201.1.g00070.1.am.mkhc, Zpz_sc04280.1.g00030.1.am.mkhc, Zpz_sc00008.1.g00660.1.am.mk, Zpz_sc00428.1.g00010.1.sm.mk, Zpz_sc00631.1.g00040.1.sm.mkhc, Zpz_sc00107.1.g00540.1.am.mk, Zpz_sc00527.1.g00330.1.sm.mkhc, Zpz_sc01551.1.g00090.1.es.mkhc, Zpz_sc01810.1.g00070.1.am.mk, Zpz_sc00058.1.g00060.1.am.mk, Zpz_sc01478.1.g00030.1.am.mk, Zpz_sc00299.1.g00120.1.am.mk, Zpz_sc00744.1.g00050.1.sm.mkhc, Zpz_sc03144.1.g00050.1.am.mkhc, Zpz_sc00814.1.g00180.1.am.mk, Zpz_sc00767.1.g00050.1.sm.mkhc, Zpz_sc00369.1.g00100.1.sm.mk, Zpz_sc00301.1.g00410.1.am.mk,
Zpz_sc01881.1.g00030.1.am.mkhc, Zpz_sc01843.1.g00030.1.am.mk, Zpz_sc01220.1.g00080.1.am.mk, Zpz_sc00704.1.g00080.1.am.mk, Zpz_sc01907.1.g00080.1.sm.mkhc, Zpz_sc00020.1.g00360.1.sm.mkhc, Zpz_sc03839.1.g00010.1.am.mk, Zpz_sc00811.1.g00350.1.sm.mkhc, Zpz_sc00682.1.g00100.1.sm.mk, Zpz_sc00032.1.g00510.1.sm.mkhc, Zpz_sc01588.1.g00060.1.sm.mk, Zpz_sc00548.1.g00180.1.am.mk, Zpz_sc01807.1.g00140.1.sm.mk, Zpz_sc01057.1.g00170.1.sm.mkhc, Zpz_sc00091.1.g00130.1.sm.mkhc, Zpz_sc00243.1.g00080.1.sm.mkhc, Zpz_sc03041.1.g00060.1.sm.mkhc, Zpz_sc00209.1.g00470.1.am.mk, Zpz_sc00041.1.g00450.1.am.mk, Zpz_sc01162.1.g00170.1.am.mk, Zpz_sc07881.1.g00010.1.es.mkhc, Zpz_sc00019.1.g00310.1.am.mk, Zpz_sc03146.1.g00010.1.am.mk, Zpz_sc00164.1.g00120.1.am.mkhc, Zpz_sc02722.1.g00120.1.sm.mk,
Zpz_sc00665.1.g00190.1.sm.mk, Zpz_sc04566.1.g00020.1.am.mk, Zpz_sc01284.1.g00020.1.am.mk, Zpz_sc02136.1.g00050.1.am.mk, Zpz_sc01197.1.g00070.1.am.mk, Zpz_sc00304.1.g00060.1.sm.mk, Zpz_sc01526.1.g00030.1.am.mk, Zpz_sc01162.1.g00200.1.sm.mkhc, Zpz_sc02514.1.g00020.1.am.mk, Zpz_sc03804.1.g00020.1.am.mk, Zpz_sc03682.1.g00050.1.am.mkhc, Zpz_sc02697.1.g00040.1.sm.mkhc, Zpz_sc02016.1.g00140.1.am.mkhc, Zpz_sc00762.1.g00010.1.sm.mkhc, Zpz_sc00180.1.g00390.1.am.mk, Zpz_sc00178.1.g00090.1.am.mk, Zpz_sc01990.1.g00080.1.am.mk, Zpz_sc00237.1.g00540.1.am.mk, Zpz_sc00429.1.g00080.1.sm.mkhc, Zpz_sc01389.1.g00010.1.am.mk, Zpz_sc01599.1.g00010.1.am.mk, Zpz_sc00049.1.g00350.1.am.mk, Zpz_sc04139.1.g00010.1.am.mk, Zpz_sc00062.1.g00220.1.am.mk, Zpz_sc00087.1.g00370.1.am.mk,
Zpz_sc00405.1.g00040.1.am.mk, Zpz_sc01471.1.g00010.1.am.mk, Zpz_sc02243.1.g00020.1.am.mk, Zpz_sc00001.1.g03010.1.sm.mkhc, Zpz_sc04526.1.g00020.1.am.mk, Zpz_sc00025.1.g00070.1.es.mkhc, Zpz_sc00428.1.g00110.1.sm.mk, Zpz_sc00029.1.g00060.1.sm.mkhc, Zpz_sc00673.1.g00130.1.sm.mk, Zpz_sc00418.1.g00010.1.am.mk, Zpz_sc00856.1.g00030.1.am.mk, Zpz_sc00936.1.g00080.1.am.mkhc, Zpz_sc00323.1.g00110.1.sm.mkhc, Zpz_sc01781.1.g00090.1.am.mk, Zpz_sc00983.1.g00020.1.sm.mk, Zpz_sc04068.1.g00020.1.am.mk, Zpz_sc01922.1.g00060.1.am.mk, Zpz_sc00671.1.g00180.1.sm.mkhc, Zpz_sc00457.1.g00030.1.sm.mkhc, Zpz_sc00876.1.g00080.1.am.mk, Zpz_sc00221.1.g00200.1.am.mk, Zpz_sc06464.1.g00010.1.am.mk, Zpz_sc01793.1.g00120.1.am.mk, Zpz_sc02539.1.g00100.1.am.mk, Zpz_sc01725.1.g00150.1.am.mk,
Zpz_sc00944.1.g00020.1.am.mk, Zpz_sc02422.1.g00040.1.am.mkhc, Zpz_sc00099.1.g00280.1.sm.mkhc, Zpz_sc01078.1.g00120.1.am.mk, Zpz_sc00480.1.g00220.1.am.mk, Zpz_sc02979.1.g00010.1.am.mk, Zpz_sc00155.1.g00510.1.sm.mkhc, Zpz_sc02931.1.g00030.1.sm.mk, Zpz_sc01894.1.g00100.1.sm.mkhc, Zpz_sc00510.1.g00050.1.am.mk, Zpz_sc01051.1.g00220.1.am.mk, Zpz_sc00008.1.g00800.1.sm.mkhc, Zpz_sc03144.1.g00060.1.am.mk, Zpz_sc01098.1.g00120.1.sm.mk, Zpz_sc00818.1.g00200.1.sm.mkhc, Zpz_sc00129.1.g00150.1.am.mk, Zpz_sc03080.1.g00020.1.am.mk, Zpz_sc02436.1.g00010.1.am.mk, Zpz_sc05045.1.g00030.1.am.mk, Zpz_sc03140.1.g00020.1.sm.mkhc, Zpz_sc00179.1.g00250.1.am.mkhc, Zpz_sc01072.1.g00190.1.am.mk, Zpz_sc00754.1.g00050.1.am.mk, Zpz_sc00598.1.g00130.1.sm.mkhc, Zpz_sc05567.1.g00010.1.am.mk,
Zpz_sc00103.1.g00440.1.am.mk, Zpz_sc01951.1.g00070.1.es.mkhc, Zpz_sc00359.1.g00230.1.am.mk, Zpz_sc01120.1.g00110.1.am.mk, Zpz_sc02924.1.g00130.1.am.mk, Zpz_sc01956.1.g00050.1.sm.mkhc, Zpz_sc01967.1.g00040.1.sm.mk, Zpz_sc00159.1.g00110.1.sm.mk, Zpz_sc01071.1.g00040.1.am.mkhc, Zpz_sc04887.1.g00040.1.sm.mkhc, Zpz_sc01618.1.g00170.1.sm.mkhc, Zpz_sc04220.1.g00020.1.sm.mkhc, Zpz_sc01576.1.g00090.1.am.mk, Zpz_sc01047.1.g00140.1.am.mk, Zpz_sc00645.1.g00140.1.am.mk, Zpz_sc01412.1.g00020.1.sm.mk, Zpz_sc02852.1.g00030.1.am.mk, Zpz_sc00419.1.g00260.1.sm.mk, Zpz_sc00115.1.g00140.1.sm.mk, Zpz_sc00933.1.g00200.1.am.mk, Zpz_sc01379.1.g00090.1.am.mk, Zpz_sc01046.1.g00110.1.am.mk, Zpz_sc01960.1.g00010.1.sm.mkhc, Zpz_sc00026.1.g00570.1.sm.mkhc, Zpz_sc00035.1.g00580.1.am.mk,
Zpz_sc02738.1.g00040.1.am.mk, Zpz_sc00292.1.g00410.1.am.mk, Zpz_sc00249.1.g00050.1.am.mk, Zpz_sc01552.1.g00070.1.sm.mk, Zpz_sc01535.1.g00040.1.sm.mk, Zpz_sc01725.1.g00060.1.am.mkhc, Zpz_sc00211.1.g00060.1.am.mk, Zpz_sc00006.1.g00440.1.am.mk, Zpz_sc03981.1.g00040.1.am.mk, Zpz_sc03199.1.g00090.1.sm.mk, Zpz_sc02250.1.g00040.1.sm.mk, Zpz_sc02209.1.g00030.1.am.mk, Zpz_sc01447.1.g00070.1.am.mk, Zpz_sc00380.1.g00010.1.am.mk, Zpz_sc00016.1.g01300.1.sm.mk, Zpz_sc03259.1.g00040.1.am.mk, Zpz_sc00659.1.g00190.1.sm.mkhc, Zpz_sc00042.1.g00250.1.am.mk, Zpz_sc04430.1.g00020.1.am.mk, Zpz_sc00060.1.g00450.1.sm.mkhc, Zpz_sc00335.1.g00080.1.am.mk, Zpz_sc01479.1.g00130.1.sm.mk, Zpz_sc00591.1.g00140.1.am.mk, Zpz_sc00035.1.g00460.1.am.mkhc, Zpz_sc00504.1.g00030.1.am.mk
